Protoporphyrin-IX biosynthesis in Alysiella crassa

Class: Porphyrin-containing compound metabolism. Proteins placed by automatic annotation (unreviewed entries).

Sub-pathway: 5-aminolevulinate from L-glutamyl-tRNA(Glu)
Step 1 of 2: glutamyl-tRNA reductase (EC 1.2.1.70). Genes: hemA (NCTC10283_00845, A0A376BM70)
  (S)-4-amino-5-oxopentanoate + tRNA(Glu) + NADP(+) = L-glutamyl-tRNA(Glu) + NADPH + H(+) [RHEA:12344]
Step 2 of 2: glutamate-1-semialdehyde 2,1-aminomutase (EC 5.4.3.8). Genes: hemL (NCTC10283_00282, A0A376BKJ8)
  (S)-4-amino-5-oxopentanoate = 5-aminolevulinate [RHEA:14265]

Sub-pathway: coproporphyrinogen-III from 5-aminolevulinate
Step 1 of 4: porphobilinogen synthase (EC 4.2.1.24). Genes: hemB (NCTC10283_01191, A0A376BN55)
  2 5-aminolevulinate = porphobilinogen + 2 H2O + H(+) [RHEA:24064]
Step 2 of 4: hydroxymethylbilane synthase (EC 2.5.1.61). Genes: hemC (NCTC10283_01952, A0A376BUC3)
  4 porphobilinogen + H2O = hydroxymethylbilane + 4 NH4(+) [RHEA:13185]
Step 4 of 4: uroporphyrinogen decarboxylase (EC 4.1.1.37). Genes: hemE (NCTC10283_01887, A0A376BTM0)
  uroporphyrinogen III + 4 H(+) = coproporphyrinogen III + 4 CO2 [RHEA:19865]

Sub-pathway: protoporphyrinogen-IX from coproporphyrinogen-III (AdoMet route)
Step 1 of 1: coproporphyrinogen dehydrogenase (EC 1.3.98.3). Genes: hemN_2 (NCTC10283_02311, A0A376BUX2)
  coproporphyrinogen III + 2 S-adenosyl-L-methionine = protoporphyrinogen IX + 2 5'-deoxyadenosine + 2 L-methionine + 2 CO2 [RHEA:15425]

Sub-pathway: protoporphyrin-IX from protoporphyrinogen-IX
Step 1 of 1. Genes: NCTC10283_01046 (A0A376BMS2)
  protoporphyrinogen IX + 3 A = protoporphyrin IX + 3 AH2 [RHEA:62000]
